Organism: Actinidia chinensis
Source: MapMan bin assignment (PLAZA 5.0)

Genes assigned to this bin (2):
- Actinidia30583
- Actinidia22113

MapMan bin: Carbohydrate metabolism > oxidative pentose phosphate pathway > non-oxidative phase > transaldolase
Identifier: 3.9.2.4
Parent bin: Carbohydrate metabolism > oxidative pentose phosphate pathway > non-oxidative phase
